Clusters of the STRING functional association network
Organism: Klebsiella aerogenes

Mixed, incl. PdxA family, and DNA synthesis involved in DNA repair: AML36585.1, pdxA1, rsmA, apaG, apaH
Mixed, incl. PTS system fructose IIA component, and PTS system sorbose-specific iic component: manZ_1, manY_1, manX_1, manX_2, AML37211.1, AML37212.1, AML37213.1, AML37214.1, AML37215.1, AML37216.1, AML37217.1, AML38401.1, AML38402.1, AML38403.1, AML38404.1, AML38405.1, AML38406.1, AML38407.1, AML38408.1, AML38409.1
Mixed, incl. PTS system fructose IIA component, and PTS system sorbose-specific iic component: manZ_1, manY_1, manX_1, manX_2, AML37211.1, AML37212.1, AML37213.1, AML37214.1, AML37215.1, AML37216.1, AML37217.1
Mixed, incl. KDGP aldolase, and L-seryl-tRNA selenium transferase: AML37212.1, AML37213.1, AML37214.1, AML37215.1, AML37216.1, AML37217.1
Mixed, incl. N-acetylglucosamine-6-phosphate deacetylase activity, and PTS system sorbose-specific iic component: AML38403.1, AML38404.1, AML38405.1, AML38406.1, AML38407.1
Ascorbate and aldarate metabolism, and Fructose and mannose metabolism: yfbT, yniC_2, AML34967.1, ulaB_1, ulaA_1, AML35887.1, ulaF, ulaE, ulaD, ulaC_3, ulaB_2, ulaA_3, AML37407.1, ulaG_2, ulaR, AML37925.1, mtlR, mtlD_1, mtlA, gutQ, glpR_2, AML38913.1, srlD, AML38915.1, srlE, srlA
Fructose and mannose metabolism, and KpsF-like, SIS domain: yfbT, yniC_2, AML35887.1, mtlR, mtlD_1, mtlA, gutQ, glpR_2, AML38913.1, srlD, AML38915.1, srlE, srlA
Mixed, incl. PTS system glucitol/sorbitol-specific IIA component, and Hexitol catabolic process: AML38913.1, srlD, AML38915.1, srlE, srlA
Phosphoglycolate phosphatase-like, domain 2, and Mannitol dehydrogenase, conserved site: yfbT, yniC_2, mtlR, mtlD_1, mtlA
Ascorbate and aldarate metabolism: AML34967.1, ulaB_1, ulaA_1, ulaF, ulaE, ulaD, ulaC_3, ulaB_2, ulaA_3, ulaG_2, ulaR, AML37925.1
Ascorbate and aldarate metabolism: AML34967.1, ulaB_1, ulaA_1, ulaC_3, ulaB_2, ulaA_3, ulaG_2
Starch and sucrose metabolism, and Maltose transmembrane transporter activity: AML34195.1, AML34532.1, AML34601.1, otsA, treA_1, scrY_1, AML35367.1, AML35392.1, pgm_1, tvaI, ugpA_2, ycjP_2, ugpC_3, AML37316.1, treB, treA_2, AML37555.1, lamB_3, malK, malE, AML37558.1, malF, malG, malS_2, treF_2, AML38141.1, ugpA_1, ycjP_1, ugpC_1, ugpQ_1, glgB_2, glgX_1, glgC_1, glgA_1, malP_1, malP_3, malQ
Mixed, incl. Maltose transmembrane transporter activity, and glycerol-3-phosphate transmembrane transporter activity: ugpA_2, ycjP_2, ugpC_3, AML37316.1, AML37555.1, lamB_3, malK, malE, malF, malG, AML38141.1, ugpA_1, ycjP_1, ugpC_1, ugpQ_1
glycerol-3-phosphate transmembrane transporter activity, and ABC transporter, maltose/maltodextrin import, MalK-like: ugpA_2, ycjP_2, ugpC_3, AML37316.1, AML38141.1, ugpA_1, ycjP_1, ugpC_1
Maltose transmembrane transporter activity, and Bacterial extracellular solute-binding protein: AML37555.1, lamB_3, malK, malE, malF, malG
Glycosyl hydrolase, family 13, catalytic domain, and Trehalose metabolic process: AML34532.1, AML34601.1, otsA, treA_1, AML35392.1, pgm_1, tvaI, treB, treA_2, malS_2, treF_2, glgB_2, glgX_1, glgC_1, glgA_1, malP_1, malP_3, malQ
Mixed, incl. Glycosyl hydrolase, family 13, catalytic domain, and Carbohydrate phosphorylase: AML34532.1, AML35392.1, pgm_1, tvaI, malS_2, glgB_2, glgX_1, glgC_1, glgA_1, malP_1, malP_3, malQ
Glycogen metabolic process, and Carbohydrate phosphorylase: glgB_2, glgX_1, glgC_1, glgA_1, malP_1, malQ
Mixed, incl. Acetate metabolic process, and Elongation factor P, C-terminal: flk, cat3, yjeA, efp, kamA
Trehalose metabolic process: AML34601.1, otsA, treA_1, treB, treA_2, treF_2
Glycerolipid metabolism, and Alditol phosphate metabolic process: glpC, glpB, glpA, glpT_1, glpQ, AML36523.1, plsB, gldA_2, glpK_2, glpF_1, gpsA_2, glpD, dhaK_1, dhaM, dhaL, dhaK_3, dhaD, acoR_1, plsY, AML38519.1
Mixed, incl. Alditol phosphate metabolic process, and CDP-diacylglycerol biosynthetic process: glpC, glpB, glpA, glpT_1, glpQ, plsB, glpK_2, glpF_1, gpsA_2, glpD, plsY, AML38519.1
Alditol phosphate metabolic process, and Alpha-helical ferredoxin: glpC, glpB, glpA, gpsA_2, plsY
Alditol phosphate metabolic process, and Major intrinsic protein: glpT_1, glpQ, glpK_2, glpF_1, glpD
Glycerone kinase activity, and Glycerol dehydrogenase: dhaK_1, dhaM, dhaL, dhaK_3, dhaD
Mixed, incl. PRD domain, and KDGP aldolase: licR_1, AML37356.1, AML37357.1, mdeA, AML37359.1, AML37360.1, AML37361.1, AML37362.1, AML37363.1, AML37364.1, cybC, pmbA, yjgA, mpl
Mixed, incl. KDGP aldolase, and L-seryl-tRNA selenium transferase-like: AML37357.1, mdeA, AML37359.1, AML37360.1, AML37361.1, AML37363.1
Mixed, incl. Mannosamine metabolic process, and YhcH/YjgK/YiaL: mtfA, mlc_2, tabA, AML37340.1, AML38565.1, AML38566.1, AML38567.1, AML38568.1, AML38569.1, AML38571.1
Mannosamine metabolic process, and 4-hydroxy-tetrahydrodipicolinate synthase activity: AML38565.1, AML38566.1, AML38567.1, AML38568.1, AML38569.1
Mixed, incl. Branched-chain amino acid transport system / permease component, and Periplasmic binding protein: mglB_1, mglA_1, mglC, araF, araG_2, araH, AML35892.1, AML36496.1, rbsC_3, mglA_3, AML36524.1, AML36525.1, AML36526.1, AML36527.1, AML36528.1, yjfF, ytfT, rbsA_3, ytfQ_2, rbsA_4, rbsC_7, rbsB_5, rbsR_4, rbsK_4, rbsB_6, rbsC_9, rbsA1_1, rbsD, xylH_1, xylG, xylF_1, lsrK_2, lsrR_1, lsrA_1, lsrC_1, lsrD_1, lsrB_1, lsrF_1, lsrG, xylH_2, araG_3, xylF_2
Branched-chain amino acid transport system / permease component, and Periplasmic binding protein domain: mglB_1, mglA_1, mglC, araF, araG_2, araH, AML36496.1, rbsC_3, mglA_3, AML36524.1, AML36525.1, AML36526.1, AML36527.1, AML36528.1, yjfF, ytfT, rbsA_3, ytfQ_2, rbsA_4, rbsC_7, rbsB_5, rbsB_6, rbsC_9, rbsA1_1, xylH_1, xylG, xylF_1, xylH_2, araG_3, xylF_2
ABC transporter, permease, and Periplasmic binding protein: mglB_1, mglA_1, mglC, araF, araG_2, araH, AML36496.1, rbsC_3, mglA_3, yjfF, ytfT, rbsA_3, ytfQ_2, rbsA_4, rbsC_7, rbsB_5, rbsB_6, rbsC_9, rbsA1_1, xylH_1, xylG, xylF_1, xylH_2, araG_3, xylF_2
ABC transporter, permease, and Periplasmic binding protein: mglB_1, mglA_1, mglC, araF, araG_2, araH, AML36496.1, rbsC_3, mglA_3, yjfF, ytfT, rbsA_3, ytfQ_2, rbsA_4, rbsC_7, rbsB_5, rbsB_6, rbsC_9, rbsA1_1
Periplasmic binding protein, and ABC transporter, permease: mglB_1, mglA_1, mglC, yjfF, ytfT, rbsA_3, ytfQ_2, rbsA_4, rbsC_7, rbsB_5, rbsB_6, rbsC_9, rbsA1_1
Mixed, incl. Potassium ion transmembrane transport, and NusB family: trmJ, trkG_1, mscL, trkA, rsmB_2, fmt, def, smg, topA_1, rimN, rlmE, grcA
Periplasmic binding protein, and ABC transporter, permease: rbsA_4, rbsC_7, rbsB_5, rbsB_6, rbsC_9, rbsA1_1
Mixed, incl. DNA topoisomerase, type IA, and Formyl transferase, C-terminal: fmt, def, smg, topA_1, rimN
D-xylose transmembrane transport, and ABC transporter, permease: xylH_1, xylG, xylF_1, xylH_2, araG_3, xylF_2
Mixed, incl. Periplasmic binding protein domain, and Branched-chain amino acid transport system / permease component: AML36524.1, AML36525.1, AML36526.1, AML36527.1, AML36528.1
Mixed, incl. Autoinducer AI-2 transmembrane transport, and Sugar-binding domain, putative: lsrK_2, lsrR_1, lsrA_1, lsrC_1, lsrD_1, lsrB_1, lsrF_1, lsrG
